Pathway: Sphingolipid metabolism - Xanthomonas vasicola pv. vasculorum
KEGG pathway xva00600
Organism: Xanthomonas vasicola pv. vasculorum (Prokaryotes > Bacteria > other Gammaproteobacteria > Xanthomonas)
The steps and any description are KEGG's general ones. This genome's genes are matched to them by orthology.
Class: Metabolism > Lipid metabolism

## Reactions
* Glucosylceramide => N-Acylsphingosine. Glucosylceramide + H2O <=> D-Glucose + N-Acylsphingosine (R01498, EC 3.2.1.45). Catalysed by glucosylceramidase: C7V42_06205.
* Lactosylceramide => Glucosylceramide. Lactosylceramide + H2O <=> Glucosylceramide + D-Galactose (R03355, EC 3.2.1.23). Catalysed by beta-galactosidase: C7V42_03775, C7V42_07080.
* D-Glucosylsphingosine => Sphingosine. D-Glucosylsphingosine + H2O <=> D-Glucose + Sphingosine (R13178, EC 3.2.1.45). Catalysed by glucosylceramidase: C7V42_06205.

## Compounds on the reference map, across all species
L-Serine; Palmitoyl-CoA; N-Acylsphingosine; Sphingosine; Ethanolamine phosphate; Sphingomyelin; Sphinganine; Sphinganine 1-phosphate; Glucosylceramide; Lactosylceramide; Psychosine; Galactosylceramide; 3-Dehydrosphinganine; Ceramide 1-phosphate; D-Glucosylsphingosine; Globoside; Lactosylceramide sulfate; Sphingosyl-phosphocholine; GM3; alpha-D-Galactosyl-(1->4)-beta-D-galactosyl-(1->4)-beta-D-glucosyl-(1<->1)-ceramide; N-Acetyl-D-galactosaminyl-(N-acetylneuraminyl)-D-galactosyl-D-glucosylceramide; D-Galactosyl-N-acetyl-D-galactosaminyl-(N-acetylneuraminyl)-D-galactosyl-D-glucosylceramide; Ceramide 2-aminoethylphosphonate; Ceramide phosphoethanolamine; Sphingosine 1-phosphate; Sulfatide; Digalactosylceramide; Digalactosylceramide sulfate; GM4; GA2; GA1; Dihydroceramide; Phytosphingosine; Phytoceramide; Gangliotriaosylceramide-II3 sulfate

## Related pathways
* Glycine, serine and threonine metabolism
